Dimethylallyl diphosphate biosynthesis in Dromaius novaehollandiae

Class: Isoprenoid biosynthesis. Proteins placed by automatic annotation (unreviewed entries).

Sub-pathway: dimethylallyl diphosphate from isopentenyl diphosphate
Step 1 of 1: isopentenyl-diphosphate Delta-isomerase (EC 5.3.3.2). Genes: IDI1 (A0A8C4JP26)
  isopentenyl diphosphate = dimethylallyl diphosphate [RHEA:23284]
